Riboflavin biosynthesis in Luteimonas viscosa

Class: Cofactor biosynthesis. Proteins placed by automatic annotation (unreviewed entries).

Sub-pathway: 2-hydroxy-3-oxobutyl phosphate from D-ribulose 5-phosphate
Step 1 of 1: 3,4-dihydroxy-2-butanone-4-phosphate synthase (EC 4.1.99.12). Genes: ribB (FZO89_17220, A0A5D4XGI1)
  D-ribulose 5-phosphate = (2S)-2-hydroxy-3-oxobutyl phosphate + formate + H(+) [RHEA:18457]

Sub-pathway: 5-amino-6-(D-ribitylamino)uracil from GTP
Step 2 of 4: diaminohydroxyphosphoribosylaminopyrimidine deaminase (EC 3.5.4.26); 5-amino-6-(5-phosphoribosylamino)uracil reductase (EC 1.1.1.193). Genes: ribD (FZO89_17200, A0A5D4XH08)
  2,5-diamino-6-hydroxy-4-(5-phosphoribosylamino)-pyrimidine + H2O + H(+) = 5-amino-6-(5-phospho-D-ribosylamino)uracil + NH4(+) [RHEA:21868]
  5-amino-6-(5-phospho-D-ribitylamino)uracil + NADP(+) = 5-amino-6-(5-phospho-D-ribosylamino)uracil + NADPH + H(+) [RHEA:17845]

Sub-pathway: riboflavin from 2-hydroxy-3-oxobutyl phosphate and 5-amino-6-(D-ribitylamino)uracil
Step 1 of 2: 6,7-dimethyl-8-ribityllumazine synthase (EC 2.5.1.78). Genes: ribH (FZO89_17225, A0A5D4XJ17)
  (2S)-2-hydroxy-3-oxobutyl phosphate + 5-amino-6-(D-ribitylamino)uracil = 6,7-dimethyl-8-(1-D-ribityl)lumazine + phosphate + 2 H2O + H(+) [RHEA:26152]
